D-glycero-D-manno-heptose 7-phosphate biosynthesis in Pseudoduganella ginsengisoli

Class: Carbohydrate biosynthesis. Proteins placed by automatic annotation (unreviewed entries).

Sub-pathway: D-glycero-alpha-D-manno-heptose 7-phosphate and D-glycero-beta-D-manno-heptose 7-phosphate from sedoheptulose 7-phosphate
Step 1 of 1: D-sedoheptulose-7-phosphate isomerase (EC 5.3.1.28). Genes: gmhA (GM668_12825, A0A6L6Q0M7)
  2 D-sedoheptulose 7-phosphate = D-glycero-alpha-D-manno-heptose 7-phosphate + D-glycero-beta-D-manno-heptose 7-phosphate [RHEA:27489]
